Organism: Erigeron canadensis
Source: MapMan bin assignment (PLAZA 5.0)

Genes assigned to this bin (3):
- ECA247G1876
- ECA236G2670
- ECA234G3571

MapMan bin: Vesicle trafficking > Golgi-ER retrograde trafficking > Coat protein I (COPI) coatomer machinery > coat protein complex > cargo adaptor F-subcomplex > subunit zeta
Identifier: 22.2.1.1.4.4
Parent bin: Vesicle trafficking > Golgi-ER retrograde trafficking > Coat protein I (COPI) coatomer machinery > coat protein complex > cargo adaptor F-subcomplex
